Sulfur metabolism - Apirhabdus apintestini
KEGG pathway aapt00920
Organism: Apirhabdus apintestini (Prokaryotes > Bacteria > Enterobacteria > Apirhabdus)
Genes are placed on KEGG's reference pathway by orthology. The organism may not use every step.
Only part of this genome's gene assignments is listed here.
Class: Metabolism > Energy metabolism

Reactions
Sulfate <=> Adenylyl sulfate. ATP + Sulfate <=> Diphosphate + Adenylyl sulfate (R00529, EC 2.7.7.4). Catalysed by sulfate adenylyltransferase subunit 1: cysN (QNH14_15430).
Adenylyl sulfate => 3'-Phosphoadenylyl sulfate. ATP + Adenylyl sulfate <=> ADP + 3'-Phosphoadenylyl sulfate (R00509, EC 2.7.1.25). Catalysed by adenylylsulfate kinase: cysC (QNH14_15425).
3'-Phosphoadenylyl sulfate => Sulfite. Thioredoxin + 3'-Phosphoadenylyl sulfate <=> Thioredoxin disulfide + Sulfite + Adenosine 3',5'-bisphosphate (R02021, EC 1.8.4.8). Catalysed by phosphoadenosine phosphosulfate reductase: cysH (QNH14_15530).
